Organism: Anacardium occidentale
Source: CashewCyc enzyme list, placed on PMN pathways by enzyme name (computationally predicted pathway/genome database)

Reactions in order:
1. glyoxylate + L-alanine <=> glycine + pyruvate (EC 2.6.1.44)
   enzyme: serine--pyruvate aminotransferase, encoded by Anaoc.0001s1195, Anaoc.0002s0360, Anaoc.0003s0844, Anaoc.1102s0001, Anaoc.0001s0265, Anaoc.0025s0038, Anaoc.0420s0002, Anaoc.1676s0002, Anaoc.0010s0732, Anaoc.0005s0645

Genes (10): Anaoc.0001s1195, Anaoc.0002s0360, Anaoc.0003s0844, Anaoc.1102s0001, Anaoc.0001s0265, Anaoc.0025s0038, Anaoc.0420s0002, Anaoc.1676s0002, Anaoc.0010s0732, Anaoc.0005s0645

This is the pathway glycine biosynthesis III

Identifier: GLYSYN-ALA-PWY
Pathway class: Glycine Biosynthesis
Evidence in the reference record: computational

Summary (from the reference record of this pathway):
General Background

Saccharomyces cerevisiae can biosynthesize glycine via three different pathways.

When the cells are grown with glucose as the carbon source, two alternative pathways operate. In one pathway L-threonine aldolase, encoded by GLY1, produces glycine from L-threonine (which is produced from the glycolytic intermediate oxaloacetate) (see glycine biosynthesis IV). In the other pathway glycine is formed from L-serine (a product of 3-phospho-D-glycerate, another glycolytic intermediate) via two serine hydroxymethyltransferases - a cytosolic enzyme (SHMT2) and a mitochondrial enzyme (SHMT1) (see glycine biosynthesis I). The two isoforms are reported to work in opposite directions, depending on the culture conditions [PMID 9398220].

When the cells are grown with a non-fermentable carbon source, such as ethanol and acetate, glycine is produced from glyoxylate, a product of the glyoxylate cycle, by the enzyme alanine--glyoxylate aminotransferase 1 (see glycine biosynthesis III).

About This Pathway

alanine--glyoxylate aminotransferase 1 is one of three different enzymes used for glycine synthesis in Saccharomyces cerevisiae. This enzyme is active only during growth on non-fermentable carbon sources, and enables Saccharomyces cerevisiae to grow on ethanol as sole carbon source, by alleviating the need for glycolytic intermediates as the precursors for glycine [PMID 14745783].

Alanine--glyoxylate transaminase is widely distributed, and has been documented in archaea, bacteria and eukaryota.
